# Ferroptosis - Nestor notabilis (Kea)
KEGG pathway nnt04216
Organism: Nestor notabilis (Kea) (Eukaryotes > Animals > Birds > Psittaciformes)
Genes are placed on KEGG's reference pathway by orthology. The organism may not use every step.
Class: Cellular Processes > Cell growth and death

Interactions and regulation (reference wiring, genes placed by orthology)
  Key: -> activation, -| inhibition, => induced expression, =| repressed expression, --- binding, -+- dissociation, ..> indirect effect, -/- lost interaction, ... state change.
  Erastin -| SLC7A11/104405678 [SLC7A11]
  Sorafenib (USAN/INN) -| SLC7A11/104405678 [SLC7A11]
  L-Glutamate -| SLC7A11/104405678 [SLC7A11]
  Sulfasalazine (USP/INN) -| SLC7A11/104405678 [SLC7A11]
  Fe3+ --- 104410466 [TF]
  104410466 [TF] --- TFRC
  TFRC --- 104410466 [TF]
  104410993 [PCBP2] --- Fe2+
  VDAC2/VDAC3 -> Hydroxyl radical/Hydrogen peroxide (indirect effect)
  CYBB -> Hydroxyl radical/Hydrogen peroxide (indirect effect)
  Fe3+ --- 104405858 [FTH1]
  NCOA4 --- 104405858 [FTH1]

Genes
  SLC7A11 (104401952): cystine/glutamate transporter [K13869]
  104405678: cystine/glutamate transporter-like [K13869]
  GCLC (104412421): glutamate--cysteine ligase catalytic subunit [K11204; EC 6.3.2.2]
  GCLM (104400178): glutamate--cysteine ligase regulatory subunit [K11205]
  GSS (104399351): glutathione synthetase [K21456; EC 6.3.2.3]
  ACSL6 (104399778): long-chain-fatty-acid--CoA ligase 6 isoform X1 [K01897; EC 6.2.1.3]
  104400045: long-chain-fatty-acid--CoA ligase 1-like [K01897; EC 6.2.1.3]
  ACSL4 (104408509): long-chain-fatty-acid--CoA ligase 4 isoform X1 [K01897; EC 6.2.1.3]
  ACSL3 (104409288): long-chain-fatty-acid--CoA ligase 3 [K01897; EC 6.2.1.3]
  ACSL5 (104412096): long-chain-fatty-acid--CoA ligase 5 [K01897; EC 6.2.1.3]
  LPCAT3 (104410202): lysophospholipid acyltransferase 5 [K13515; EC 2.3.1.23, 2.3.1.-]
  SAT1 (104404391): diamine acetyltransferase 1 [K00657; EC 2.3.1.57]
  104410466: ovotransferrin-like [K14736]
  TFRC (104399585): transferrin receptor protein 1 [K06503]
  STEAP3 (104403610): metalloreductase STEAP3 isoform X1 [K10142; EC 1.16.1.-]
  SLC11A2 (104411923): natural resistance-associated macrophage protein 2 [K21398]
  SLC39A8 (104409181): zinc transporter ZIP8 [K14714]
  104411423: zinc transporter ZIP14-like [K14720]
  104410993: LOW QUALITY PROTEIN: poly(rC)-binding protein 2-like [K13162]
  SLC40A1 (104402927): solute carrier family 40 member 1 [K14685]
  104409423: ceruloplasmin-like [K13624; EC 1.16.3.1]
  104405858: ferritin heavy chain [K00522; EC 1.16.3.1]
  104401858: microtubule-associated proteins 1A/1B light chain 3B [K10435]
  104405857: microtubule-associated proteins 1A/1B light chain 3C-like [K10435]
  MAP1LC3A (104408622): microtubule-associated proteins 1A/1B light chain 3A [K10435]
  104413100: microtubule-associated proteins 1A/1B light chain 3C-like [K10435]
  ATG5 (104409204): autophagy protein 5 isoform X1 [K08339]
  ATG7 (104409570): ubiquitin-like modifier-activating enzyme ATG7 [K08337]
  NCOA4 (104403018): nuclear receptor coactivator 4 [K09289]
  PRNP (104401600): major prion protein homolog [K05634]
  HMOX1 (104400245): heme oxygenase 1 [K00510; EC 1.14.14.18]
  VDAC2 (104411577): voltage-dependent anion-selective channel protein 2 isoform X1 [K15040]
  VDAC3 (104400836): voltage-dependent anion-selective channel protein 3 isoform X1 [K15041]
  CYBB (104404248): cytochrome b-245 heavy chain [K21421; EC 1.-.-.-]
